Organism: Ahniella affigens. Proteins placed by automatic annotation (unreviewed entries).

Sub-pathway: L-histidine from 5-phospho-alpha-D-ribose 1-diphosphate
Step 1 of 9: ATP phosphoribosyltransferase (EC 2.4.2.17). Genes: hisG (C7S18_06735, A0A2P1PQ01)
  1-(5-phospho-beta-D-ribosyl)-ATP + diphosphate = 5-phospho-alpha-D-ribose 1-diphosphate + ATP [RHEA:18473]
Step 3 of 9: phosphoribosyl-AMP cyclohydrolase (EC 3.5.4.19); phosphoribosyl-ATP diphosphatase (EC 3.6.1.31). Genes: hisI (C7S18_06770, A0A2P1PQ05)
  1-(5-phospho-beta-D-ribosyl)-5'-AMP + H2O = 1-(5-phospho-beta-D-ribosyl)-5-[(5-phospho-beta-D-ribosylamino)methylideneamino]imidazole-4-carboxamide [RHEA:20049]
  1-(5-phospho-beta-D-ribosyl)-ATP + H2O = 1-(5-phospho-beta-D-ribosyl)-5'-AMP + diphosphate + H(+) [RHEA:22828]
Step 4 of 9: 1-(5-phosphoribosyl)-5-[(5-phosphoribosylamino)methylideneamino]imidazole-4-carboxamide isomerase (EC 5.3.1.16). Genes: hisA (C7S18_06760, A0A2P1PYV8)
  1-(5-phospho-beta-D-ribosyl)-5-[(5-phospho-beta-D-ribosylamino)methylideneamino]imidazole-4-carboxamide = 5-[(5-phospho-1-deoxy-D-ribulos-1-ylimino)methylamino]-1-(5-phospho-beta-D-ribosyl)imidazole-4-carboxamide [RHEA:15469]
Step 5 of 9: imidazole glycerol-phosphate synthase (EC 4.3.2.10). Genes: hisF (C7S18_06765, A0A2P1PPZ6)
  5-[(5-phospho-1-deoxy-D-ribulos-1-ylimino)methylamino]-1-(5-phospho-beta-D-ribosyl)imidazole-4-carboxamide + L-glutamine = D-erythro-1-(imidazol-4-yl)glycerol 3-phosphate + 5-amino-1-(5-phospho-beta-D-ribosyl)imidazole-4-carboxamide + L-glutamate + H(+) [RHEA:24793]
Step 5 of 9: imidazole glycerol-phosphate synthase (EC 4.3.2.10); glutaminase (EC 3.5.1.2). Genes: hisH (C7S18_06755, A0A2P1PYU1)
  5-[(5-phospho-1-deoxy-D-ribulos-1-ylimino)methylamino]-1-(5-phospho-beta-D-ribosyl)imidazole-4-carboxamide + L-glutamine = D-erythro-1-(imidazol-4-yl)glycerol 3-phosphate + 5-amino-1-(5-phospho-beta-D-ribosyl)imidazole-4-carboxamide + L-glutamate + H(+) [RHEA:24793]
  L-glutamine + H2O = L-glutamate + NH4(+) [RHEA:15889]
Step 6 of 9: imidazoleglycerol-phosphate dehydratase (EC 4.2.1.19); histidinol-phosphatase (EC 3.1.3.15). Genes: hisB (C7S18_06750, A0A2P1PQ17)
  D-erythro-1-(imidazol-4-yl)glycerol 3-phosphate = 3-(imidazol-4-yl)-2-oxopropyl phosphate + H2O [RHEA:11040]
  L-histidinol phosphate + H2O = L-histidinol + phosphate [RHEA:14465]
Step 7 of 9: histidinol-phosphate transaminase (EC 2.6.1.9). Genes: hisC (C7S18_06745, A0A2P1PPZ8), hisC (C7S18_12585, A0A2P1PT07)
  L-histidinol phosphate + 2-oxoglutarate = 3-(imidazol-4-yl)-2-oxopropyl phosphate + L-glutamate [RHEA:23744]
Step 9 of 9: histidinol dehydrogenase (EC 1.1.1.23). Genes: hisD (C7S18_06740, A0A2P1PPZ7)
  L-histidinol + 2 NAD(+) + H2O = L-histidine + 2 NADH + 3 H(+) [RHEA:20641]

Pathway: L-histidine biosynthesis (amino-acid biosynthesis) in Ahniella affigens.
